Organism: Jatropha curcas
Source: PlantRegMap
Method: promoter scan with the factor's binding motif, no further support

Genes with the motif in their promoter (303):
Jcr4S02261.50, Jcr4S00055.70, Jcr4S03735.10, Jcr4U30547.10, Jcr4U37986.10, Jcr4U35145.10, Jcr4S07719.10, Jcr4U28949.20, Jcr4S00344.90, Jcr4S12284.60, Jcr4S17330.10, Jcr4S07287.10, Jcr4S08579.40, Jcr4S00628.70, Jcr4S05611.20, Jcr4S00055.60, Jcr4S01974.20, Jcr4S04706.30, Jcr4S20160.10, Jcr4S15625.10, Jcr4S12998.10, Jcr4U31945.10, Jcr4S08433.10, Jcr4U29698.20, Jcr4S21487.10,
Jcr4S04601.10, Jcr4S10278.10, Jcr4S27743.20, Jcr4S02621.60, Jcr4S00199.60, Jcr4S04220.30, Jcr4S05093.10, Jcr4S00091.130, Jcr4S05926.20, Jcr4S04900.10, Jcr4S05712.50, Jcr4S17617.20, Jcr4S13721.10, Jcr4S06766.20, Jcr4S18913.10, Jcr4S05921.10, Jcr4S01158.50, Jcr4S16651.10, Jcr4U30714.10, Jcr4U31013.30, Jcr4S02528.20, Jcr4S00084.120, Jcr4S04629.40, Jcr4S07869.50, Jcr4S04964.30,
Jcr4S09103.10, Jcr4S28374.10, Jcr4S11771.10, Jcr4S26046.10, Jcr4S14655.10, Jcr4U37276.10, Jcr4S11786.10, Jcr4S07286.20, Jcr4S07713.20, Jcr4S12264.10, Jcr4U31869.10, Jcr4S10627.10, Jcr4S13119.10, Jcr4S09746.20, Jcr4U29115.10, Jcr4S06957.10, Jcr4S00288.70, Jcr4S21164.10, Jcr4S26540.10, Jcr4S08027.20, Jcr4S20019.10, Jcr4S20498.10, Jcr4U29080.10, Jcr4S14941.10, Jcr4S05404.20,
Jcr4S00890.40, Jcr4S05085.50, Jcr4S12408.10, Jcr4S16425.40, Jcr4S03565.30, Jcr4S07903.30, Jcr4S21493.40, Jcr4S08220.60, Jcr4S21493.30, Jcr4S04750.40, Jcr4S10739.10, Jcr4S04718.20, Jcr4S03073.20, Jcr4S05781.20, Jcr4S10493.10, Jcr4S00628.80, Jcr4S17411.10, Jcr4S08695.10, Jcr4U36389.10, Jcr4S08532.30, Jcr4S16743.30, Jcr4S27516.10, Jcr4U30456.10, Jcr4S02539.50, Jcr4S02284.20,
Jcr4S17037.10, Jcr4U30966.10, Jcr4S06192.30, Jcr4S00004.250, Jcr4S15077.10, Jcr4S27700.30, Jcr4S06455.10, Jcr4S08593.30, Jcr4S27322.20, Jcr4S07276.30, Jcr4S01145.10, Jcr4S16237.40, Jcr4S13914.10, Jcr4S04433.10, Jcr4S05342.70, Jcr4S01877.30, Jcr4S02243.50, Jcr4U29080.20, Jcr4S06355.40, Jcr4U31896.30, Jcr4S10928.60, Jcr4S05487.20, Jcr4S03577.10, Jcr4S03417.60, Jcr4S10794.10,
Jcr4S19789.40, Jcr4S06439.20, Jcr4S07321.20, Jcr4S04699.20, Jcr4S02567.10, Jcr4S13617.20, Jcr4S07286.10, Jcr4S01404.90, Jcr4S12778.10, Jcr4S00445.40, Jcr4S03493.40, Jcr4S05493.30, Jcr4S21168.40, Jcr4S04941.20, Jcr4S03065.30, Jcr4S08233.10, Jcr4S12849.20, Jcr4U29669.10, Jcr4S01735.30, Jcr4S02836.30, Jcr4S03040.60, Jcr4S20452.10, Jcr4S08825.30, Jcr4S00184.10, Jcr4S03024.20,
Jcr4S18431.10, Jcr4U34133.10, Jcr4S00168.170, Jcr4S28305.10, Jcr4S00159.60, Jcr4S10303.20, Jcr4S01041.30, Jcr4S09046.10, Jcr4S16116.40, Jcr4S11361.30, Jcr4S21541.10, Jcr4S14226.10, Jcr4S28073.10, Jcr4S01758.20, Jcr4S04975.10, Jcr4S27743.10, Jcr4S02252.50, Jcr4S21168.50, Jcr4S08828.30, Jcr4S03262.30, Jcr4S05038.10, Jcr4S01037.40, Jcr4S23969.10, Jcr4U38795.10, Jcr4S04473.20,
Jcr4S13009.30, Jcr4U30063.10, Jcr4S02191.10, Jcr4S00769.90, Jcr4U29703.20, Jcr4S00355.60, Jcr4S00017.250, Jcr4S00226.70, Jcr4S24924.10, Jcr4S05478.30, Jcr4S26135.20, Jcr4S00909.10, Jcr4U31896.20, Jcr4S00260.10, Jcr4S17625.20, Jcr4S13356.10, Jcr4S15341.10, Jcr4S09469.10, Jcr4S06788.30, Jcr4S01646.40, Jcr4S04918.30, Jcr4S01974.10, Jcr4S08969.10, Jcr4S16137.20, Jcr4S15320.10,
Jcr4S17767.10, Jcr4S07806.10, Jcr4S11862.30, Jcr4S03940.10, Jcr4S00324.20, Jcr4S13869.20, Jcr4S00304.20, Jcr4U35409.10, Jcr4S04115.40, Jcr4S11472.10, Jcr4S07059.10, Jcr4S05441.20, Jcr4U33301.10, Jcr4S27360.10, Jcr4S06073.20, Jcr4S13875.10, Jcr4S15881.20, Jcr4S12683.20, Jcr4S16258.10, Jcr4S20339.30, Jcr4S02308.80, Jcr4S09512.10, Jcr4S04625.50, Jcr4S01084.20, Jcr4S05061.10,
Jcr4U29225.30, Jcr4S01857.40, Jcr4S19649.10, Jcr4S12706.10, Jcr4S02567.20, Jcr4S13698.30, Jcr4S24394.10, Jcr4S07237.10, Jcr4S07200.40, Jcr4U29168.10, Jcr4S11918.10, Jcr4U31164.20, Jcr4S15888.20, Jcr4S07401.20, Jcr4S00208.130, Jcr4S19649.30, Jcr4S03805.10, Jcr4S15653.10, Jcr4S00038.130, Jcr4S16813.30, Jcr4S15073.20, Jcr4S06807.10, Jcr4U35613.10, Jcr4S02843.70, Jcr4S16798.10,
Jcr4S00151.30, Jcr4S09669.30, Jcr4S00101.80, Jcr4S06916.20, Jcr4S00626.30, Jcr4S00594.70, Jcr4S06415.30, Jcr4S13869.30, Jcr4S22395.10, Jcr4S06803.10, Jcr4U34328.10, Jcr4S01023.70, Jcr4U31330.20, Jcr4S18204.10, Jcr4S01295.80, Jcr4S16000.10, Jcr4S00224.20, Jcr4S10377.50, Jcr4S04854.10, Jcr4S12356.10, Jcr4S16105.10, Jcr4S09480.10, Jcr4S05943.60, Jcr4S06803.20, Jcr4S23998.10,
Jcr4S00249.140, Jcr4S00339.10, Jcr4S04706.50, Jcr4S07191.20, Jcr4S03886.10, Jcr4S04285.30, Jcr4S06023.10, Jcr4S05058.10, Jcr4S02872.50, Jcr4S09912.10, Jcr4S00129.40, Jcr4S02038.50, Jcr4S03642.60, Jcr4S16158.20, Jcr4S06984.20, Jcr4S19595.10, Jcr4S16582.10, Jcr4S14163.10, Jcr4S03940.20, Jcr4U33058.10, Jcr4S10303.30, Jcr4S03691.40, Jcr4S03161.50, Jcr4S00012.150, Jcr4S14346.20,
Jcr4S02839.40, Jcr4S04662.10, Jcr4S26583.10

Regulon: Jcr4S00224.30 targets
